# Folate biosynthesis - Roseibium algicola
KEGG pathway lagg00790
Organism: Roseibium algicola (Prokaryotes > Bacteria > Alphaproteobacteria > Roseibium)
Derived from the reference map by orthology, which does not show that the pathway is active here.
Class: Metabolism > Metabolism of cofactors and vitamins

## Tetrahydrofolate biosynthesis, GTP => THF (module M00126, complete in this genome)
Step 1: GTP => Formamidopyrimidine nucleoside triphosphate. GTP + H2O <=> Formamidopyrimidine nucleoside triphosphate (R00428, EC 3.5.4.16). Catalysed by GTP cyclohydrolase IA: B0E33_24195.
Step 2: Formamidopyrimidine nucleoside triphosphate => 2,5-Diaminopyrimidine nucleoside triphosphate. Formamidopyrimidine nucleoside triphosphate + H2O <=> 2,5-Diaminopyrimidine nucleoside triphosphate + Formate (R05046, EC 3.5.4.16). Catalysed by GTP cyclohydrolase IA: B0E33_24195.
Step 3: 2,5-Diaminopyrimidine nucleoside triphosphate <=> 2,5-Diamino-6-(5'-triphosphoryl-3',4'-trihydroxy-2'-oxopentyl)-amino-4-oxopyrimidine (R05048, EC 3.5.4.16). Catalysed by GTP cyclohydrolase IA: B0E33_24195.
Step 4: 2,5-Diamino-6-(5'-triphosphoryl-3',4'-trihydroxy-2'-oxopentyl)-amino-4-oxopyrimidine => 7,8-Dihydroneopterin 3'-triphosphate. 7,8-Dihydroneopterin 3'-triphosphate + H2O <=> 2,5-Diamino-6-(5'-triphosphoryl-3',4'-trihydroxy-2'-oxopentyl)-amino-4-oxopyrimidine (R04639, EC 3.5.4.16). Catalysed by GTP cyclohydrolase IA: B0E33_24195.
Step 5: 7,8-Dihydroneopterin 3'-triphosphate => Dihydroneopterin phosphate. Reaction R04638. No gene is listed for this step.
Step 6: Dihydroneopterin phosphate => 7,8-Dihydroneopterin. Reaction R04621. No gene is listed for this step.
Alternative to steps 5-6: 7,8-Dihydroneopterin 3'-triphosphate => 7,8-Dihydroneopterin. 7,8-Dihydroneopterin 3'-triphosphate + 3 H2O <=> 7,8-Dihydroneopterin + 3 Orthophosphate (R04620, EC 3.1.3.1). Catalysed by alkaline phosphatase: B0E33_16900; alkaline phosphatase D: B0E33_14140.
Step 7: 7,8-Dihydroneopterin => 6-(Hydroxymethyl)-7,8-dihydropterin. 7,8-Dihydroneopterin <=> Glycolaldehyde + 6-(Hydroxymethyl)-7,8-dihydropterin (R03504, EC 4.1.2.25). Catalysed by 7,8-dihydroneopterin aldolase/epimerase/oxygenase: B0E33_15460.
Step 8: 6-(Hydroxymethyl)-7,8-dihydropterin => 6-Hydroxymethyl-7,8-dihydropterin diphosphate. ATP + 6-(Hydroxymethyl)-7,8-dihydropterin <=> AMP + 6-Hydroxymethyl-7,8-dihydropterin diphosphate (R03503, EC 2.7.6.3). Catalysed by 2-amino-4-hydroxy-6-hydroxymethyldihydropteridine diphosphokinase: B0E33_14150.
Step 9: From the product of step 7: 6-(Hydroxymethyl)-7,8-dihydropterin => Dihydropteroate. 6-(Hydroxymethyl)-7,8-dihydropterin + 4-Aminobenzoate <=> Dihydropteroate + H2O (R03066, EC 2.5.1.15). Catalysed by dihydropteroate synthase: B0E33_14145, B0E33_15465.
Step 10: From the product of step 8: 6-Hydroxymethyl-7,8-dihydropterin diphosphate => Dihydropteroate. 6-Hydroxymethyl-7,8-dihydropterin diphosphate + 4-Aminobenzoate <=> Diphosphate + Dihydropteroate (R03067, EC 2.5.1.15). Catalysed by dihydropteroate synthase: B0E33_14145, B0E33_15465.
Step 11: Dihydropteroate => Dihydrofolate. ATP + Dihydropteroate + L-Glutamate <=> ADP + Orthophosphate + Dihydrofolate (R02237, EC 6.3.2.12, 6.3.2.17). Catalysed by dihydrofolate synthase / folylpolyglutamate synthase: B0E33_12190.
Step 12: Dihydrofolate <=> Tetrahydrofolate. Tetrahydrofolate + NAD+ <=> Dihydrofolate + NADH + H+ (R00936, EC 1.5.1.3). Catalysed by dihydrofolate reductase: B0E33_21390. Alternatively: Tetrahydrofolate + NADP+ <=> Dihydrofolate + NADPH + H+ (R00939, EC 1.5.1.3). Catalysed by dihydrofolate reductase: B0E33_21390.

## PreQ1 biosynthesis, GTP => 7-Aminomethyl-7-deazaguanine (module M00988, complete in this genome)
Step 1: GTP => Formamidopyrimidine nucleoside triphosphate. Reaction R00428 (B0E33_24195), as in step 1 of module M00126.
Step 2: Formamidopyrimidine nucleoside triphosphate => 2,5-Diaminopyrimidine nucleoside triphosphate. Reaction R05046 (B0E33_24195), as in step 2 of module M00126.
Step 3: 2,5-Diaminopyrimidine nucleoside triphosphate => 2,5-Diamino-6-(5'-triphosphoryl-3',4'-trihydroxy-2'-oxopentyl)-amino-4-oxopyrimidine. Reaction R05048 (B0E33_24195), as in step 3 of module M00126.
Step 4: 2,5-Diamino-6-(5'-triphosphoryl-3',4'-trihydroxy-2'-oxopentyl)-amino-4-oxopyrimidine => 7,8-Dihydroneopterin 3'-triphosphate. Reaction R04639 (B0E33_24195), as in step 4 of module M00126.
Step 5: 7,8-Dihydroneopterin 3'-triphosphate => 6-Carboxy-5,6,7,8-tetrahydropterin. 7,8-Dihydroneopterin 3'-triphosphate + H2O <=> 6-Carboxy-5,6,7,8-tetrahydropterin + Acetaldehyde + Triphosphate (R09959, EC 4.1.2.50). Catalysed by 6-pyruvoyltetrahydropterin/6-carboxytetrahydropterin synthase: B0E33_13825.
Step 6: 6-Carboxy-5,6,7,8-tetrahydropterin => 7-Carboxy-7-carbaguanine. 6-Carboxy-5,6,7,8-tetrahydropterin <=> 7-Carboxy-7-carbaguanine + Ammonia (R10002, EC 4.3.99.3). Catalysed by 7-carboxy-7-deazaguanine synthase: B0E33_13820.
Step 7: 7-Carboxy-7-carbaguanine => 7-Cyano-7-carbaguanine. 2 ATP + Ammonia + 7-Carboxy-7-carbaguanine <=> 2 AMP + 2 Diphosphate + 7-Cyano-7-carbaguanine (R09978, EC 6.3.4.20). Catalysed by 7-cyano-7-deazaguanine synthase: B0E33_13830, B0E33_20630.
Step 8: 7-Cyano-7-carbaguanine => 7-Aminomethyl-7-carbaguanine. 7-Aminomethyl-7-carbaguanine + 2 NADP+ <=> 7-Cyano-7-carbaguanine + 2 NADPH + 2 H+ (R07605, EC 1.7.1.13). Catalysed by 7-cyano-7-deazaguanine reductase: B0E33_13815.

## Further reactions
GTP => 2,5-Diamino-6-(5-phospho-D-ribosylamino)pyrimidin-4(3H)-one. GTP + 4 H2O <=> Formate + 2,5-Diamino-6-(5-phospho-D-ribosylamino)pyrimidin-4(3H)-one + 2 Orthophosphate (R00425, EC 3.5.4.25). Catalysed by 3,4-dihydroxy 2-butanone 4-phosphate synthase / GTP cyclohydrolase II: B0E33_05630.
7,8-Dihydroneopterin 3'-triphosphate => 6-Pyruvoyltetrahydropterin. 7,8-Dihydroneopterin 3'-triphosphate <=> 6-Pyruvoyltetrahydropterin + Triphosphate (R04286, EC 4.2.3.12). Catalysed by 6-pyruvoyltetrahydropterin/6-carboxytetrahydropterin synthase: B0E33_13825.
GTP => (8S)-3',8-Cyclo-7,8-dihydroguanosine 5'-triphosphate. GTP + S-Adenosyl-L-methionine + Reduced acceptor <=> (8S)-3',8-Cyclo-7,8-dihydroguanosine 5'-triphosphate + 5'-Deoxyadenosine + L-Methionine + Acceptor (R09394, EC 4.1.99.22). Catalysed by GTP 3',8-cyclase: B0E33_28115.
7,8-Dihydroneopterin => 7,8-Dihydroxanthopterin. 7,8-Dihydroneopterin + Oxygen <=> 7,8-Dihydroxanthopterin + Formate + Glycolaldehyde (R11037, EC 1.13.11.81). Catalysed by 7,8-dihydroneopterin aldolase/epimerase/oxygenase: B0E33_15460.
7,8-Dihydroneopterin <=> 7,8-Dihydromonapterin (R11073, EC 5.1.99.8). Catalysed by 7,8-dihydroneopterin aldolase/epimerase/oxygenase: B0E33_15460.
Dihydrofolate <=> Folate. Dihydrofolate + NAD+ <=> Folate + NADH + H+ (R02235, EC 1.5.1.3). Catalysed by dihydrofolate reductase: B0E33_21390.
Folate => Tetrahydrofolate. Tetrahydrofolate + 2 NAD+ <=> Folate + 2 NADH + 2 H+ (R00937, EC 1.5.1.3). Catalysed by dihydrofolate reductase: B0E33_21390.
Tetrahydrofolate <=> THF-L-glutamate. ATP + Tetrahydrofolate + L-Glutamate <=> ADP + Orthophosphate + THF-L-glutamate (R00942, EC 6.3.2.17). Catalysed by dihydrofolate synthase / folylpolyglutamate synthase: B0E33_12190.
Folate => Tetrahydrofolate. Tetrahydrofolate + 2 NADP+ <=> Folate + 2 NADPH + 2 H+ (R00940, EC 1.5.1.3). Catalysed by dihydrofolate reductase: B0E33_21390.
Dihydrofolate <=> Folate. Dihydrofolate + NADP+ <=> Folate + NADPH + H+ (R02236, EC 1.5.1.3). Catalysed by dihydrofolate reductase: B0E33_21390.
4a-Hydroxytetrahydrobiopterin => Dihydrobiopterin. 4a-Hydroxytetrahydrobiopterin <=> Dihydrobiopterin + H2O (R04734, EC 4.2.1.96). Catalysed by 4a-hydroxytetrahydrobiopterin dehydratase: B0E33_13620.
7,8-Dihydrobiopterin => Tetrahydrobiopterin. Tetrahydrobiopterin + NADP+ <=> 7,8-Dihydrobiopterin + NADPH + H+ (R11765, EC 1.5.1.3). Catalysed by dihydrofolate reductase: B0E33_21390.
Chorismate => 4-Amino-4-deoxychorismate. Chorismate + L-Glutamine <=> 4-Amino-4-deoxychorismate + L-Glutamate (R01716, EC 2.6.1.85). Catalysed by para-aminobenzoate synthetase / 4-amino-4-deoxychorismate lyase: B0E33_08185.
4-Amino-4-deoxychorismate => 4-Aminobenzoate. 4-Amino-4-deoxychorismate <=> 4-Aminobenzoate + Pyruvate (R05553, EC 4.1.3.38). Catalysed by para-aminobenzoate synthetase / 4-amino-4-deoxychorismate lyase: B0E33_08185.
THF-polyglutamate <=> THF-polyglutamate. ATP + THF-polyglutamate(n) + L-Glutamate <=> ADP + Orthophosphate + THF-polyglutamate(n+1) (R04241, EC 6.3.2.17). Catalysed by dihydrofolate synthase / folylpolyglutamate synthase: B0E33_12190.

## Other genes on the map
[EC:3.1.3.1]
B0E33_26050: molybdenum cofactor biosynthesis protein

## Modules complete in this genome
Tetrahydrofolate biosynthesis, GTP => THF (M00126)
PreQ1 biosynthesis, GTP => 7-Aminomethyl-7-deazaguanine (M00988)
